A KEGG organism pathway
Organism: Octopus bimaculoides (California two-spot octopus) (Eukaryotes > Animals > other Protostomes > Mollusks)
The steps and any description are KEGG's general ones. This genome's genes are matched to them by orthology.

[Reaction sequence 1]
1) Pyruvate + Thiamin diphosphate => 2-(alpha-Hydroxyethyl)thiamine diphosphate. Pyruvate + Thiamin diphosphate <=> 2-(alpha-Hydroxyethyl)thiamine diphosphate + CO2 (R00014, EC 1.2.4.1). Catalysed by pyruvate dehydrogenase E1 component subunit alpha: 106877487; pyruvate dehydrogenase E1 component subunit beta: 106879672.
2) 2-(alpha-Hydroxyethyl)thiamine diphosphate + Enzyme N6-(lipoyl)lysine <=> [Dihydrolipoyllysine-residue acetyltransferase] S-acetyldihydrolipoyllysine + Thiamin diphosphate (R03270, EC 1.2.4.1). Catalysed by pyruvate dehydrogenase E1 component subunit alpha: 106877487; pyruvate dehydrogenase E1 component subunit beta: 106879672.
3) [Dihydrolipoyllysine-residue acetyltransferase] S-acetyldihydrolipoyllysine <=> Acetyl-CoA + Enzyme N6-(dihydrolipoyl)lysine. Acetyl-CoA + Enzyme N6-(dihydrolipoyl)lysine <=> CoA + [Dihydrolipoyllysine-residue acetyltransferase] S-acetyldihydrolipoyllysine (R02569, EC 2.3.1.12). Catalysed by pyruvate dehydrogenase E2 component (dihydrolipoyllysine-residue acetyltransferase): 106879952, 106883148.
- Alternative to steps 1-3: Pyruvate => Acetyl-CoA. Pyruvate + CoA + NAD+ <=> Acetyl-CoA + CO2 + NADH + H+ (R00209, EC 1.2.1.104). Catalysed by pyruvate dehydrogenase E1 component subunit alpha: 106877487; pyruvate dehydrogenase E1 component subunit beta: 106879672; dihydrolipoyl dehydrogenase: 106870829; pyruvate dehydrogenase E2 component (dihydrolipoyllysine-residue acetyltransferase): 106879952, 106883148.
4) Enzyme N6-(dihydrolipoyl)lysine <=> Enzyme N6-(lipoyl)lysine. Enzyme N6-(dihydrolipoyl)lysine + NAD+ <=> Enzyme N6-(lipoyl)lysine + NADH + H+ (R07618, EC 1.8.1.4). Catalysed by dihydrolipoyl dehydrogenase: 106870829.

[Further reactions]
- (S)-Malate <=> Pyruvate + CO2. (S)-Malate + NADP+ <=> Pyruvate + CO2 + NADPH + H+ (R00216, EC 1.1.1.40). Catalysed by malate dehydrogenase (oxaloacetate-decarboxylating)(NADP+): 106867538.
- Oxaloacetate <=> (S)-Malate. (S)-Malate + NAD+ <=> Oxaloacetate + NADH + H+ (R00342, EC 1.1.1.37). Catalysed by malate dehydrogenase: 106879647; malate dehydrogenase: 106872209.
- Phosphoenolpyruvate => Pyruvate. ATP + Pyruvate <=> ADP + Phosphoenolpyruvate (R00200, EC 2.7.1.40). Catalysed by pyruvate kinase: 106876437, 106876445.
- Acetyl phosphate => Acetate. Acetyl phosphate + H2O <=> Acetate + Orthophosphate (R00317, EC 3.6.1.7). Catalysed by acylphosphatase: 106876148.
- Acetate <=> Acetyl adenylate. ATP + Acetate <=> Diphosphate + Acetyl adenylate (R00316, EC 6.2.1.1). Catalysed by acetyl-CoA synthetase: 106874874, 106871585.
- Acetyl adenylate <=> Acetyl-CoA. Acetyl adenylate + CoA <=> AMP + Acetyl-CoA (R00236, EC 6.2.1.1). Catalysed by acetyl-CoA synthetase: 106874874, 106871585.
- Acetyl-CoA => Acetoacetyl-CoA. 2 Acetyl-CoA <=> CoA + Acetoacetyl-CoA (R00238, EC 2.3.1.9). Catalysed by acetyl-CoA C-acetyltransferase: 106867347, 106875380.
- Pyruvate => Oxaloacetate. ATP + Pyruvate + HCO3- <=> ADP + Orthophosphate + Oxaloacetate (R00344, EC 6.4.1.1). Catalysed by pyruvate carboxylase: 106876357.
- Acetyl-CoA => Malonyl-CoA. ATP + Acetyl-CoA + HCO3- <=> ADP + Orthophosphate + Malonyl-CoA (R00742, EC 6.4.1.2). Catalysed by acetyl-CoA carboxylase / biotin carboxylase 1: 106879448.
- (R)-Lactate => Pyruvate. (R)-Lactate + 2 Ferricytochrome c <=> Pyruvate + 2 Ferrocytochrome c + 2 H+ (R00197, EC 1.1.2.4). Catalysed by D-lactate dehydrogenase (cytochrome): 106871388.
- Phosphoenolpyruvate => Pyruvate. Nucleoside triphosphate + Pyruvate <=> NDP + Phosphoenolpyruvate (R02320, EC 2.7.1.40). Catalysed by pyruvate kinase: 106876437, 106876445.
- Oxaloacetate <=> Phosphoenolpyruvate. GTP + Oxaloacetate <=> GDP + Phosphoenolpyruvate + CO2 (R00431, EC 4.1.1.32). Catalysed by phosphoenolpyruvate carboxykinase (GTP): 106868970.
- Oxaloacetate <=> Phosphoenolpyruvate. ITP + Oxaloacetate <=> IDP + Phosphoenolpyruvate + CO2 (R00726, EC 4.1.1.32). Catalysed by phosphoenolpyruvate carboxykinase (GTP): 106868970.
- (S)-Malate <=> Fumarate. (S)-Malate <=> Fumarate + H2O (R01082, EC 4.2.1.2). Catalysed by fumarate hydratase, class I: 106880202; fumarate hydratase, class II: 106880656.
- Acetaldehyde <=> Acetate. Acetaldehyde + NAD+ + H2O <=> Acetate + NADH + H+ (R00710, EC 1.2.1.3). Catalysed by aldehyde dehydrogenase (NAD+): 106868785, 106872010, 106875588, 106876776; aldehyde dehydrogenase family 9 member A1: 106875644; aldehyde dehydrogenase family 7 member A1: 106871909.
- Ethanol <=> Acetaldehyde. Ethanol + NAD+ <=> Acetaldehyde + NADH + H+ (R00754, EC 1.1.1.1). Catalysed by S-(hydroxymethyl)glutathione dehydrogenase / alcohol dehydrogenase: 106880206.
- (R)-S-Lactoylglutathione => (R)-Lactate. (R)-S-Lactoylglutathione + H2O <=> Glutathione + (R)-Lactate (R01736, EC 3.1.2.6). Catalysed by hydroxyacylglutathione hydrolase: 106878959.
- (R)-Lactaldehyde <=> Methylglyoxal. (R)-Lactaldehyde + NAD+ <=> Methylglyoxal + NADH + H+ (R02527, EC 1.1.1.79). Catalysed by glyoxylate/hydroxypyruvate reductase: 106874184, 106873317, 106880959.
- (R)-S-Lactoylglutathione <=> Methylglyoxal. (R)-S-Lactoylglutathione <=> Glutathione + Methylglyoxal (R02530, EC 4.4.1.5). Catalysed by lactoylglutathione lyase: 106874764.

[Compounds on the reference map, across all species]
Pyruvate; Acetyl-CoA; Acetate; Oxaloacetate; Succinate; Formate; Thiamin diphosphate; Phosphoenolpyruvate; Malonyl-CoA; Acetaldehyde; Fumarate; (S)-Malate; (S)-Lactate; Acetyl phosphate; (R)-Lactate; Acetoacetyl-CoA; (S)-Lactaldehyde; Ethanol; Methylglyoxal; (R)-Lactaldehyde; (R)-2-Hydroxybutane-1,2,4-tricarboxylate; (R)-2-Ethylmalate; alpha-Isopropylmalate; Acetylenedicarboxylate; (R)-S-Lactoylglutathione; 2-Hydroxyethylenedicarboxylate; 2-(alpha-Hydroxyethyl)thiamine diphosphate; Acetyl adenylate; 2-Propylmalate; Enzyme N6-(lipoyl)lysine; Enzyme N6-(dihydrolipoyl)lysine; [Dihydrolipoyllysine-residue acetyltransferase] S-acetyldihydrolipoyllysine

The pathway described above: Pyruvate metabolism - Octopus bimaculoides (California two-spot octopus)
KEGG pathway obi00620
Class: Metabolism > Carbohydrate metabolism

[Modules complete in this genome]
- Pyruvate oxidation, pyruvate => acetyl-CoA (M00307)

[Related pathways]
- Glycolysis / Gluconeogenesis; Citrate cycle (TCA cycle); Fatty acid biosynthesis; Alanine, aspartate and glutamate metabolism; Glycine, serine and threonine metabolism; Valine, leucine and isoleucine biosynthesis; Glyoxylate and dicarboxylate metabolism; Propanoate metabolism; Butanoate metabolism; Nicotinate and nicotinamide metabolism
